Organism: Lysobacter soli. Proteins placed by automatic annotation (unreviewed entries).

Sub-pathway: sulfite from sulfate
Step 1 of 3: sulfate adenylyltransferase (EC 2.7.7.4). Genes: cysD (DX912_10845, A0A3D8VCK6)
  sulfate + ATP + H(+) = adenosine 5'-phosphosulfate + diphosphate [RHEA:18133]
Step 1 of 3: sulfate adenylyltransferase (EC 2.7.7.4); adenylyl-sulfate kinase (EC 2.7.1.25). Genes: cysC (DX912_10840, A0A3D8VCZ3)
  sulfate + ATP + H(+) = adenosine 5'-phosphosulfate + diphosphate [RHEA:18133]
  adenosine 5'-phosphosulfate + ATP = 3'-phosphoadenylyl sulfate + ADP + H(+) [RHEA:24152]
Step 3 of 3: phosphoadenylyl-sulfate reductase (thioredoxin) (EC 1.8.4.8). Genes: cysH (DX912_10860, A0A3D8VD13)
  [thioredoxin]-disulfide + sulfite + adenosine 3',5'-bisphosphate + 2 H(+) = [thioredoxin]-dithiol + 3'-phosphoadenylyl sulfate [RHEA:11724]

Sub-pathway: hydrogen sulfide from sulfite (NADPH route)
Step 1 of 1: assimilatory sulfite reductase (NADPH) (EC 1.8.1.2). Genes: DX912_10850 (A0A3D8VCL0), cysI (DX912_10855, A0A3D8VE74)
  hydrogen sulfide + 3 NADP(+) + 3 H2O = sulfite + 3 NADPH + 4 H(+) [RHEA:13801]

Pathway: hydrogen sulfide biosynthesis (sulfur metabolism) in Lysobacter soli.
